L-methionine biosynthesis via de novo pathway in Takifugu flavidus

Class: Amino-acid biosynthesis. Proteins placed by automatic annotation (unreviewed entries).

Sub-pathway: L-methionine from L-homocysteine (MetH route)
Step 1 of 1: methionine synthase (EC 2.1.1.13). Genes: D4764_01G0016690 (A0A5C6PQC9)
  (6S)-5-methyl-5,6,7,8-tetrahydrofolate + L-homocysteine = (6S)-5,6,7,8-tetrahydrofolate + L-methionine [RHEA:11172]

Not placed at a step:
Other members. Genes: D4764_07G0002150 (A0A5C6MQU2), D4764_05G0007350 (A0A5C6N0P7)
